Organism: Spirodela polyrhiza
Source: MapMan bin assignment (MapMan store resource 545)

Genes assigned to this bin (1):
- spipo11g0027200

MapMan bin: Protein translocation > chloroplast > thylakoid membrane SRP insertion system > SRP receptor protein (cpFtsY)
Identifier: 23.1.7.4
Parent bin: Protein translocation > chloroplast > thylakoid membrane SRP insertion system
